4-amino-4-deoxy-beta-L-arabinose-lipid A biosynthesis in Pseudomonas protegens CHA0

Class: Lipopolysaccharide metabolism. Proteins placed by automatic annotation (unreviewed entries).

Other members. Genes: arnT1 (PFLCHA0_c30750, A0A2C9EMH5), arnT2 (PFLCHA0_c45320, A0A2C9ERJ3)
